Peptidoglycan biosynthesis in Burkholderia sp. (strain CCGE1003)
Subsystem of Path2Models BMID000000141562, a genome-scale metabolic model of Burkholderia sp. (strain CCGE1003). It holds 15 reactions and 22 genes.
The model assigns no subsystems; reactions are grouped by the KEGG pathway of their KEGG reaction, so a group may be only a fragment of its pathway. Arrows are two-way because the pipeline did not curate directions.

- H(+) + UDP-N-acetylmuramoyl-L-alanyl-D-glutamyl-6-carboxy-L-lysyl-D-alanyl-D-alanine + ADP + phosphate <=> UDP-N-acetylmuramoyl-L-alanyl-D-gamma-glutamyl-meso-2,6-diaminoheptanedioate(4-) + ATP + D-alanyl-D-alanine in the intracellular. UDP-N-acetylmuramoyl-L-alanyl-D-glutamyl-meso-2,6-diaminoheptanedioate:D-alanyl-D-alanine ligase(ADP-forming) (EC 6.3.2.10, 6.3.2.15), encoded by BC1003_3060 or MetaCyc_GBXV_3113_MONOMER.
- H(+) + D-alanyl-D-alanine + ADP + phosphate <=> 2 D-alanine zwitterion + ATP in the intracellular. D-alanine:D-alanine ligase (ADP-forming) (EC 6.3.2.4), encoded by BC1003_3054 or MetaCyc_GBXV_3107_MONOMER.
- H(+) + ADP + UDP-N-acetyl-alpha-D-muramoyl-L-alanyl-gamma-D-glutamyl-L-lysyl-D-alanyl-D-alanine + phosphate <=> ATP + D-alanyl-D-alanine + UDP-N-acetylmuramoyl-L-alanyl-D-gamma-glutamyl-L-lysine(3-) in the intracellular. UDP-N-acetylmuramoyl-L-alanyl-D-glutamyl-L-lysine:alanyl-D-alanine ligase (ADP-forming) (EC 6.3.2.10), encoded by BC1003_3060.
- H(+) + UDP-N-acetylmuramoyl-L-alanyl-D-gamma-glutamyl-meso-2,6-diaminoheptanedioate(4-) + ADP + phosphate <=> ATP + meso-2,6-diaminopimelic acid dizwitterion + UDP-N-acetylmuramoyl-L-alanyl-D-glutamate(4-) in the intracellular. UDP-N-acetylmuramoyl-L-alanyl-D-glutamate:(L)-meso-2,6-diaminoheptanedioate gamma-ligase (ADP-forming) (EC 6.3.2.13), encoded by BC1003_3061 or MetaCyc_GBXV_3114_MONOMER.
- H(+) + ADP + phosphate + UDP-N-acetylmuramoyl-L-alanyl-D-glutamate(4-) <=> UDP-N-acetylmuramoyl-L-alaninate(3-) + ATP + D-glutamate in the intracellular. UDP-N-acetylmuramoyl-L-alanine:D-glutamate ligase(ADP-forming) (EC 6.3.2.9), encoded by BC1003_3058 or MetaCyc_GBXV_3111_MONOMER.
- H(+) + UDP-N-acetylmuramoyl-L-alaninate(3-) + ADP + phosphate <=> ATP + L-alanine zwitterion + UDP-N-acetyl-alpha-D-muramate in the intracellular. UDP-N-acetylmuramate:L-alanine ligase (ADP-forming) (EC 6.3.2.8), encoded by BC1003_3055 or MetaCyc_GBXV_3108_MONOMER.
- H(+) + NADH(2-) + UDP-N-acetyl-3-O-(1-carboxylatovinyl)-alpha-D-glucosamine <=> UDP-N-acetyl-alpha-D-muramate + NAD(+) in the intracellular. UDP-N-acetylmuramate:NADP+ oxidoreductase (EC 1.1.1.158), encoded by BC1003_2793.
- H(+) + UDP-N-acetyl-3-O-(1-carboxylatovinyl)-alpha-D-glucosamine + NADPH <=> NADP(+) + UDP-N-acetyl-alpha-D-muramate in the intracellular. UDP-N-acetylmuramate:NADP+ oxidoreductase (EC 1.1.1.158), encoded by BC1003_2793 or MetaCyc_GBXV_2843_MONOMER.
- H2O + Undecaprenyl diphosphate <=> H(+) + ditrans,octacis-undecaprenyl phosphate + phosphate in the intracellular. undecaprenyl-diphosphate phosphohydrolase (EC 3.6.1.27), encoded by BC1003_2448 or BC1003_2705.
- undecaprenyldiphosphonato-N-acetylmuramoyl-L-alanyl-D-gamma-glutamyl-L-lysyl-D-alanyl-D-alanine + UMP(2-) <=> UDP-N-acetyl-alpha-D-muramoyl-L-alanyl-gamma-D-glutamyl-L-lysyl-D-alanyl-D-alanine + ditrans,octacis-undecaprenyl phosphate in the intracellular. UDPMurAc(oyl-L-Ala-D-gamma-Glu-L-Lys-D-Ala-D-Ala):undecaprenyl-phosphate phospho-N-acetylmuramoyl-pentapeptide-transferase (EC 2.7.8.13), encoded by BC1003_3059.
- UDP-N-acetylmuramoyl-L-alanyl-D-glutamyl-6-carboxy-L-lysyl-D-alanyl-D-alanine + ditrans,octacis-undecaprenyl phosphate <=> N-acetylmuramoyl-L-alanyl-D-glutamyl-meso-2,6-diaminopimelyl-D-alanyl-D-alanine-diphosphoundecaprenol + UMP(2-) in the intracellular. UDP-N-acetylmuramoyl-L-alanyl-gamma-D-glutamyl-meso-2,6-diaminopimeloyl-D-alanyl-D-alanine:undecaprenyl-phosphate phospho-N-acetylmuramoyl-pentapeptide-transferase (EC 2.7.8.13), encoded by BC1003_3059 or MetaCyc_GBXV_3112_MONOMER.
- H(+) + N-acetylmuramoyl-L-alanyl-D-glutamyl-meso-2,6-diaminopimelyl-D-alanyl-D-alanine-diphosphoundecaprenyl-N-acetylglucosamine + UDP <=> N-acetylmuramoyl-L-alanyl-D-glutamyl-meso-2,6-diaminopimelyl-D-alanyl-D-alanine-diphosphoundecaprenol + UDP-N-acetyl-alpha-D-glucosamine(2-) in the intracellular. UDP-N-acetyl-D-glucosamine:undecaprenyl-diphospho-N-acetylmuramoyl-L-alanyl-gamma-D-glutamyl-meso-2,6-diaminopimeloyl-D-alanyl-D-alanine 4-beta-N-acetylglucosaminlytransferase (EC 2.4.1.227), encoded by BC1003_3056 or MetaCyc_GBXV_793_MONOMER or MetaCyc_GBXV_3109_MONOMER.
- UDP-N-acetyl-alpha-D-glucosamine(2-) + phosphoenolpyruvate <=> UDP-N-acetyl-3-O-(1-carboxylatovinyl)-alpha-D-glucosamine + phosphate in the intracellular. Phosphoenolpyruvate:UDP-N-acetyl-D-glucosamine 1-carboxyvinyl-transferase (EC 2.5.1.7), encoded by BC1003_3162 or MetaCyc_GBXV_3221_MONOMER.
- H(+) + undecaprenyldiphosphonato-N-acetyl-(N-acetylglucosaminyl)muramoyl-L-alanyl-gamma-D-glutamyl-L-lysyl-D-alanyl-D-alanine + UDP <=> undecaprenyldiphosphonato-N-acetylmuramoyl-L-alanyl-D-gamma-glutamyl-L-lysyl-D-alanyl-D-alanine + UDP-N-acetyl-alpha-D-glucosamine(2-) in the intracellular. UDP-N-acetyl-D-glucosamine:N-acetyl-alpha-D-muramyl(oyl-L-Ala-gamma-D-Glu-L-Lys-D-Ala-D-Ala)-diphosphoundecaprenol 4-beta-N-acetylglucosaminlytransferase (EC 2.4.1.227), encoded by BC1003_3056 or MetaCyc_GBXV_3109_MONOMER.
- H(+) + ADP + ditrans,octacis-undecaprenyl phosphate <=> ATP + di-trans,poly-cis-undecaprenol in the intracellular. ATP:undecaprenol phosphotransferase (EC 2.7.1.66), encoded by MetaCyc_GBXV_2754_MONOMER.

Genes: BC1003_3060, MetaCyc_GBXV_3113_MONOMER, BC1003_3061, MetaCyc_GBXV_3114_MONOMER, BC1003_3055, MetaCyc_GBXV_3108_MONOMER, BC1003_3058, MetaCyc_GBXV_3111_MONOMER, BC1003_3054, MetaCyc_GBXV_3107_MONOMER, BC1003_3162, MetaCyc_GBXV_3221_MONOMER, BC1003_2793, MetaCyc_GBXV_2843_MONOMER, BC1003_2448, BC1003_2705, BC1003_3056, MetaCyc_GBXV_3109_MONOMER, BC1003_3059, MetaCyc_GBXV_3112_MONOMER, MetaCyc_GBXV_793_MONOMER, MetaCyc_GBXV_2754_MONOMER